# KITLG
Organism: Homo sapiens
Evidence: text mining, prediction, high-throughput screens or automatic expansion of pathway diagrams; not curated as such by hand
Identifier: P21583
Protein name: Kit ligand

Text-mined or predicted regulation:
- MYB (Transcriptional activator Myb) induces transcription of KITLG [ExTRI, GEREDB; PMID 11259170, 7688794]
- TAL1 (T-cell acute lymphocytic leukemia protein 1) induces transcription of KITLG [ExTRI; PMID 8585967, 9292545]
- EZH2 (Histone-lysine N-methyltransferase EZH2) induces transcription of KITLG [ExTRI; PMID 24116170]
- NRF1 (Nuclear respiratory factor 1) induces transcription of KITLG [ExTRI; PMID 23623971]
- POU3F2 (POU domain, class 3, transcription factor 2) induces transcription of KITLG [GEREDB; PMID 20337985]
- STAT5A (Signal transducer and activator of transcription 5A) induces transcription of KITLG [ExTRI; PMID 7796811]
- TP53 (Cellular tumor antigen p53) induces transcription of KITLG [GEREDB, PAZAR, ReMap, DoRothEA confidence B; PMID 18641651]
- Transcription factors without a cited paper, each regulates transcription of KITLG: CEBPA, CTCF, E2F4, FOXA1, HNF4A, TFAP2C [PAZAR, DoRothEA confidence D]; PAX6, ZC3H8 [ReMap, DoRothEA confidence D]